EMBL GEMs Granulicella pectinivorans DSM 21001: Other Amino Acid Metabolism
Organism: Granulicella pectinivorans DSM 21001
3 reactions and 3 genes.
The model file names no subsystems; reactions are grouped by the subsystem or pathway that their identifiers have in BiGG, VMH, KEGG or MetaCyc, so a group may be only a fragment of its pathway.

1. Choline dehydrogenase, EC 1.1.1.1
   Choline + NAD+ -> Betaine aldehyde + H+ + NADH  (cytosol)
   Genes: WP_089840864.1

2. D amino acid oxidase, EC 1.4.3.3
   D-Alanine + H2O + O2 -> Hydrogen peroxide + Ammonium + Pyruvate  (cytosol)
   Genes: WP_089836913.1

3. G glutamyltransferase, EC 2.3.2.2
   L-Alanine + Reduced glutathione -> Cys-Gly + 5 L Glutamyl L alanine  (cytosol)
   Genes: WP_089841610.1

Genes: WP_089840864.1, WP_089836913.1, WP_089841610.1